L-valine degradation in Dracunculus medinensis

Class: Amino-acid degradation. Proteins placed by automatic annotation (unreviewed entries).

Member: 3-hydroxyisobutyrate dehydrogenase (EC 1.1.1.31). Genes: DME_LOCUS402 (A0A0N4UA81)
  3-hydroxy-2-methylpropanoate + NAD(+) = 2-methyl-3-oxopropanoate + NADH + H(+) [RHEA:17681]
